Tetrahydrofolate biosynthesis in Zingiber officinale

Class: Cofactor biosynthesis. Proteins placed by automatic annotation (unreviewed entries).

Sub-pathway: 2-amino-4-hydroxy-6-hydroxymethyl-7,8-dihydropteridine diphosphate from 7,8-dihydroneopterin triphosphate
Step 3 of 4: dihydroneopterin aldolase (EC 4.1.2.25). Genes: ZIOFF_046448 (A0A8J5FMP0), ZIOFF_008923 (A0A8J5IH54), ZIOFF_004475 (A0A8J5MBA1)
  7,8-dihydroneopterin = 6-hydroxymethyl-7,8-dihydropterin + glycolaldehyde [RHEA:10540]

Sub-pathway: 5,6,7,8-tetrahydrofolate from 7,8-dihydrofolate
Step 1 of 1: thymidylate synthase (EC 2.1.1.45). Genes: ZIOFF_008508 (A0A8J5I3H7), ZIOFF_004091 (A0A8J5IQD8)
  dUMP + (6R)-5,10-methylene-5,6,7,8-tetrahydrofolate = 7,8-dihydrofolate + dTMP [RHEA:12104]
